One subsystem of AGORA2 Vallitalea guaymasensis L81, a genome-scale metabolic model of Vallitalea guaymasensis L81, version 2.01: 6 reactions and 12 genes.

- D-Glutamate ⇌ L-glutamate in the cytosol. glutamate racemase (EC 5.1.1.3), encoded by VguL81_RS04550. MetaNetX MNXR31606.
- ATP + L-glutamate + Ammonium → ADP + L-glutamine + H+ + phosphate in the cytosol. Glutamine Synthetase (EC 6.3.1.2), encoded by VguL81_RS04970 or (VguL81_RS04980 or VguL81_RS06620). Rhea 16172; KEGG R00253; MetaNetX MNXR100024.
- L-glutamine + H2O → L-glutamate + Ammonium in the cytosol. glutaminase (EC 1.4.1.13, 1.4.7.1, 3.5.1.2, 3.5.1.38, 4.3.3.6, 6.3.4.2, 6.3.5.2, 6.3.5.4, 6.3.5.5), encoded by VguL81_RS01530. Rhea 15892; KEGG R00256; MetaNetX MNXR100030.
- L-glutamate + H2O + NAD+ → 2-Oxoglutarate + H+ + NADH + Ammonium in the cytosol. glutamate dehydrogenase (NAD) (EC 1.4.1.4), encoded by VguL81_RS13690. MetaNetX MNXR82979.
- L-glutamate + H2O + NADP+ ⇌ 2-Oxoglutarate + H+ + NADPH + Ammonium in the cytosol. glutamate dehydrogenase (NADP) (EC 1.4.1.4), encoded by VguL81_RS12405. MetaNetX MNXR82980.
- 2 L-glutamate + NADP+ ⇌ 2-Oxoglutarate + L-glutamine + H+ + NADPH in the cytosol. L-Glutamate:NADP+ oxidoreductase (transaminating) (EC 1.4.1.13), encoded by VguL81_RS27600 and (VguL81_RS21145 or VguL81_RS02500 or VguL81_RS27605 or VguL81_RS01550). MetaNetX MNXR31609.

Genes: VguL81_RS04970, VguL81_RS04980, VguL81_RS06620, VguL81_RS13690, VguL81_RS12405, VguL81_RS01530, VguL81_RS27600, VguL81_RS21145, VguL81_RS02500, VguL81_RS27605, VguL81_RS01550, VguL81_RS04550

Subsystem: Glutamate metabolism